Protein pupylation in Nocardia otitidiscaviarum

Class: Protein modification. Proteins placed by automatic annotation (unreviewed entries).

Other members. Genes: pafA (NCTC1934_06114, A0A379JJN0)
